# Porphyrin metabolism - Pseudomonas protegens Pf-5
KEGG pathway pfl00860
Organism: Pseudomonas protegens Pf-5 (Prokaryotes > Bacteria > other Gammaproteobacteria > Pseudomonas)
Derived from the reference map by orthology, which does not show that the pathway is active here.
Class: Metabolism > Metabolism of cofactors and vitamins

[Heme biosynthesis, plants and bacteria, glutamate => heme (module M00121, complete in this genome)]
1. L-Glutamate => L-Glutamyl-tRNA(Glu). tRNA(Glu) + L-Glutamate + ATP <=> L-Glutamyl-tRNA(Glu) + Diphosphate + AMP (R05578, EC 6.1.1.17). Catalysed by glutamyl-tRNA synthetase: gltX (PFL_2049).
2. L-Glutamyl-tRNA(Glu) => (S)-4-Amino-5-oxopentanoate. L-Glutamyl-tRNA(Glu) + NADPH + H+ <=> (S)-4-Amino-5-oxopentanoate + tRNA(Glu) + NADP+ (R04109, EC 1.2.1.70). Catalysed by glutamyl-tRNA reductase: hemA (PFL_5160).
3. (S)-4-Amino-5-oxopentanoate => 5-Aminolevulinate. 5-Aminolevulinate <=> (S)-4-Amino-5-oxopentanoate (R02272, EC 5.4.3.8). Catalysed by glutamate-1-semialdehyde 2,1-aminomutase: PFL_3222, hemL (PFL_5429).
4. 5-Aminolevulinate => Porphobilinogen. 2 5-Aminolevulinate <=> Porphobilinogen + 2 H2O (R00036, EC 4.2.1.24). Catalysed by porphobilinogen synthase: hemB_2 (PFL_5985), hemB_1 (PFL_2290).
5. Porphobilinogen => Hydroxymethylbilane. 4 Porphobilinogen + H2O <=> Hydroxymethylbilane + 4 Ammonia (R00084, EC 2.5.1.61). Catalysed by hydroxymethylbilane synthase: hemC (PFL_6002).
6. Hydroxymethylbilane => Uroporphyrinogen III. Hydroxymethylbilane <=> Uroporphyrinogen III + H2O (R03165, EC 4.2.1.75). Catalysed by uroporphyrinogen-III synthase: hemD (PFL_6001).
7. Uroporphyrinogen III => Coproporphyrinogen III. Uroporphyrinogen III <=> Coproporphyrinogen III + 4 CO2 (R03197, EC 4.1.1.37). Catalysed by uroporphyrinogen decarboxylase: hemE (PFL_0455).
8. Coproporphyrinogen III => Protoporphyrinogen IX. Coproporphyrinogen III + Oxygen <=> Protoporphyrinogen IX + 2 CO2 + 2 H2O (R03220, EC 1.3.3.3). Catalysed by coproporphyrinogen III oxidase: hemF (PFL_0027). Alternatively: Coproporphyrinogen III + 2 S-Adenosyl-L-methionine <=> Protoporphyrinogen IX + 2 CO2 + 2 L-Methionine + 2 5'-Deoxyadenosine (R06895, EC 1.3.98.3). Catalysed by oxygen-independent coproporphyrinogen III oxidase: hemN (PFL_1912).
9. Protoporphyrinogen IX => Protoporphyrin. Protoporphyrinogen IX + 3 Acceptor <=> Protoporphyrin + 3 Reduced acceptor (R12605, EC 1.3.99.-). Catalysed by protoporphyrinogen IX oxidase: PFL_5612.
10. Protoporphyrin => Heme. Protoporphyrin + Fe2+ <=> Heme + 2 H+ (R00310, EC 4.98.1.1). Catalysed by protoporphyrin/coproporphyrin ferrochelatase: hemH (PFL_5141).

[Cobalamin biosynthesis, cobyrinate a,c-diamide => cobalamin (module M00122, complete in this genome)]
1. Cob(II)yrinate a,c diamide => Adenosyl cobyrinate a,c diamide. 2 ATP + 2 Cob(II)yrinate a,c diamide + [Reduced NADPH---hemoprotein reductase] <=> 2 Triphosphate + 2 Adenosyl cobyrinate a,c diamide + [Oxidized NADPH---hemoprotein reductase] (R12184, EC 2.5.1.17). Catalysed by cob(I)alamin adenosyltransferase: PFL_4778; cob(I)alamin adenosyltransferase: cobO (PFL_4431).
2. Adenosyl cobyrinate a,c diamide => Adenosyl cobyrinate hexaamide. Adenosyl cobyrinate a,c diamide + 4 L-Glutamine + 4 ATP + 4 H2O <=> Adenosyl cobyrinate hexaamide + 4 L-Glutamate + 4 Orthophosphate + 4 ADP (R05225, EC 6.3.5.10). Catalysed by adenosylcobyric acid synthase: cobQ (PFL_4426).
3. Adenosyl cobyrinate hexaamide => Adenosyl cobinamide. ATP + Adenosyl cobyrinate hexaamide + (R)-1-Aminopropan-2-ol <=> ADP + Orthophosphate + Adenosyl cobinamide (R07302, EC 6.3.1.10). Catalysed by cobalamin biosynthesis protein CobC: cobC (PFL_4427); adenosylcobinamide-phosphate synthase: cobD (PFL_4428).
4. Adenosyl cobinamide => Adenosyl cobinamide phosphate. Adenosyl cobinamide + ATP <=> Adenosyl cobinamide phosphate + ADP (R05221, EC 2.7.1.156). Catalysed by adenosylcobinamide kinase / adenosylcobinamide-phosphate guanylyltransferase: cobU (PFL_4425). Alternatively: Adenosyl cobinamide + GTP <=> Adenosyl cobinamide phosphate + GDP (R06558, EC 2.7.1.156). Catalysed by adenosylcobinamide kinase / adenosylcobinamide-phosphate guanylyltransferase: cobU.
- Alternative to steps 3-4: Adenosyl cobyrinate hexaamide => Adenosyl cobinamide phosphate. Adenosyl cobyrinate hexaamide + D-1-Aminopropan-2-ol O-phosphate + ATP <=> Adenosyl cobinamide phosphate + ADP + Orthophosphate (R06529, EC 6.3.1.10). Catalysed by cobalamin biosynthesis protein CobC: cobC; adenosylcobinamide-phosphate synthase: cobD.
5. Adenosyl cobinamide phosphate => Adenosine-GDP-cobinamide. Adenosyl cobinamide phosphate + GTP <=> Adenosine-GDP-cobinamide + Diphosphate (R05222, EC 2.7.7.62). Catalysed by adenosylcobinamide kinase / adenosylcobinamide-phosphate guanylyltransferase: cobU.
6. New starting compound: Dimethylbenzimidazole => N1-(5-Phospho-alpha-D-ribosyl)-5,6-dimethylbenzimidazole. Nicotinate D-ribonucleotide + Dimethylbenzimidazole <=> Nicotinate + N1-(5-Phospho-alpha-D-ribosyl)-5,6-dimethylbenzimidazole + H+ (R04148, EC 2.4.2.21). Catalysed by nicotinate-nucleotide--dimethylbenzimidazole phosphoribosyltransferase: cobT (PFL_4424).
7. N1-(5-Phospho-alpha-D-ribosyl)-5,6-dimethylbenzimidazole => alpha-Ribazole. N1-(5-Phospho-alpha-D-ribosyl)-5,6-dimethylbenzimidazole + H2O <=> alpha-Ribazole + Orthophosphate (R04594, EC 3.1.3.73). Catalysed by alpha-ribazole phosphatase: cobC (PFL_4423).
8. Adenosine-GDP-cobinamide + alpha-Ribazole => Cobamide coenzyme. Cobamide coenzyme + GMP <=> Adenosine-GDP-cobinamide + alpha-Ribazole (R05223, EC 2.7.8.26). Catalysed by adenosylcobinamide-GDP ribazoletransferase: cobS (PFL_4422).

[Siroheme biosynthesis, glutamyl-tRNA => siroheme (module M00846, complete in this genome)]
1. L-Glutamyl-tRNA(Glu) => (S)-4-Amino-5-oxopentanoate. Reaction R04109 (hemA), as in step 2 of module M00121.
2. (S)-4-Amino-5-oxopentanoate => 5-Aminolevulinate. Reaction R02272 (PFL_3222, hemL), as in step 3 of module M00121.
3. 5-Aminolevulinate => Porphobilinogen. Reaction R00036 (hemB_2, hemB_1), as in step 4 of module M00121.
4. Porphobilinogen => Hydroxymethylbilane. Reaction R00084 (hemC), as in step 5 of module M00121.
5. Hydroxymethylbilane => Uroporphyrinogen III. Reaction R03165 (hemD), as in step 6 of module M00121.
6. Uroporphyrinogen III => Precorrin 2. 2 S-Adenosyl-L-methionine + Uroporphyrinogen III <=> 2 S-Adenosyl-L-homocysteine + Precorrin 2 (R03194, EC 2.1.1.107). Catalysed by uroporphyrin-III C-methyltransferase / precorrin-2 dehydrogenase / sirohydrochlorin ferrochelatase: cobA (PFL_3875); uroporphyrin-III C-methyltransferase: hemX (PFL_6000).
7. Precorrin 2 => Sirohydrochlorin. Precorrin 2 + NAD+ <=> Sirohydrochlorin + NADH + H+ (R03947, EC 1.3.1.76). Catalysed by uroporphyrin-III C-methyltransferase / precorrin-2 dehydrogenase / sirohydrochlorin ferrochelatase: cobA.
8. Sirohydrochlorin => Siroheme. Siroheme + 2 H+ <=> Fe2+ + Sirohydrochlorin (R02864, EC 4.99.1.4). Catalysed by uroporphyrin-III C-methyltransferase / precorrin-2 dehydrogenase / sirohydrochlorin ferrochelatase: cobA.

[Cobalamin biosynthesis, anaerobic, uroporphyrinogen III => sirohydrochlorin => cobyrinate a,c-diamide (module M00924, partly present)]
1. Uroporphyrinogen III => Precorrin 2. Reaction R03194 (cobA, hemX), as in step 6 of module M00846.
2. Precorrin 2 => Sirohydrochlorin. Reaction R03947 (cobA), as in step 7 of module M00846.
3. Sirohydrochlorin => Cobalt-sirohydrochlorin. Reaction R05807. No gene is listed for this step.
4. Cobalt-sirohydrochlorin => Cobalt-factor III. Cobalt-sirohydrochlorin + S-Adenosyl-L-methionine <=> Cobalt-factor III + S-Adenosyl-L-homocysteine (R05808, EC 2.1.1.151). Catalysed by precorrin-2/cobalt-factor-2 C20-methyltransferase: cobI (PFL_0659).
5. Cobalt-factor III => Cobalt-precorrin 4. S-Adenosyl-L-methionine + Cobalt-factor III + Reduced acceptor <=> S-Adenosyl-L-homocysteine + Cobalt-precorrin 4 + Acceptor (R11580, EC 2.1.1.272). Catalysed by cobalt-precorrin 5A hydrolase / cobalt-factor III methyltransferase / precorrin-3B C17-methyltransferase: cobJ (PFL_0660).
6. Cobalt-precorrin 4 => Cobalt-precorrin 5A. Cobalt-precorrin 4 + S-Adenosyl-L-methionine <=> Cobalt-precorrin 5A + S-Adenosyl-L-homocysteine (R05810, EC 2.1.1.271). Catalysed by precorrin-4/cobalt-precorrin-4 C11-methyltransferase: cobM (PFL_3659).
7. Cobalt-precorrin 5A => Cobalt-precorrin 5B. Cobalt-precorrin 5A + H2O <=> Cobalt-precorrin 5B + Acetaldehyde (R07772, EC 3.7.1.12). Catalysed by cobalt-precorrin 5A hydrolase: PFL_3658; cobalt-precorrin 5A hydrolase / cobalt-factor III methyltransferase / precorrin-3B C17-methyltransferase: cobJ.
8. Cobalt-precorrin 5B => Cobalt-precorrin 6. Cobalt-precorrin 5B + S-Adenosyl-L-methionine <=> Cobalt-precorrin 6 + S-Adenosyl-L-homocysteine (R07773, EC 2.1.1.195). Catalysed by cobalt-precorrin-5B (C1)-methyltransferase: cbiD (PFL_0655).
9. Cobalt-precorrin 6 => Cobalt-dihydro-precorrin 6. Cobalt-precorrin 6 + NADH + H+ <=> Cobalt-dihydro-precorrin 6 + NAD+ (R05812, EC 1.3.1.106). Catalysed by precorrin-6A/cobalt-precorrin-6A reductase: cobK (PFL_0654).
10. Cobalt-dihydro-precorrin 6 => Cobalt-precorrin 7. Cobalt-dihydro-precorrin 6 + S-Adenosyl-L-methionine <=> Cobalt-precorrin 7 + S-Adenosyl-L-homocysteine + CO2 (R07774, EC 2.1.1.196). Catalysed by precorrin-6B C5,15-methyltransferase / cobalt-precorrin-6B C5,C15-methyltransferase: cobL (PFL_0656).
11. Cobalt-precorrin 7 => Cobalt-precorrin 8. Cobalt-precorrin 7 + S-Adenosyl-L-methionine <=> Cobalt-precorrin 8 + S-Adenosyl-L-homocysteine (R07775, EC 2.1.1.289). Catalysed by precorrin-6B C5,15-methyltransferase / cobalt-precorrin-6B C5,C15-methyltransferase: cobL.
12. Cobalt-precorrin 8 <=> Cobyrinate (R05814, EC 5.4.99.60). Catalysed by precorrin-8X/cobalt-precorrin-8 methylmutase: cobH (PFL_0658).
13. Cobyrinate => Cob(II)yrinate a,c diamide. Cobyrinate + 2 L-Glutamine + 2 ATP + 2 H2O <=> Cob(II)yrinate a,c diamide + 2 L-Glutamate + 2 ADP + 2 Orthophosphate (R05815, EC 6.3.5.11). Catalysed by cobyrinic acid a,c-diamide synthase: cobB (PFL_4430).

[Cobalamin biosynthesis, aerobic, uroporphyrinogen III => precorrin 2 => cobyrinate a,c-diamide (module M00925, partly present)]
1. Uroporphyrinogen III => Precorrin 2. Reaction R03194 (cobA, hemX), as in step 6 of module M00846.
2. Precorrin 2 => Precorrin 3A. S-Adenosyl-L-methionine + Precorrin 2 <=> S-Adenosyl-L-homocysteine + Precorrin 3A + H+ (R03948, EC 2.1.1.130). Catalysed by precorrin-2/cobalt-factor-2 C20-methyltransferase: cobI.
3. Precorrin 3A => Precorrin 3B. Reaction R05217. No gene is listed for this step.
4. Precorrin 3B => Precorrin 4. S-Adenosyl-L-methionine + Precorrin 3B <=> S-Adenosyl-L-homocysteine + Precorrin 4 (R05180, EC 2.1.1.131). Catalysed by cobalt-precorrin 5A hydrolase / cobalt-factor III methyltransferase / precorrin-3B C17-methyltransferase: cobJ.
5. Precorrin 4 => Precorrin 5. S-Adenosyl-L-methionine + Precorrin 4 <=> S-Adenosyl-L-homocysteine + Precorrin 5 (R05181, EC 2.1.1.133). Catalysed by precorrin-4/cobalt-precorrin-4 C11-methyltransferase: cobM.
6. Precorrin 5 => Precorrin 6X. Precorrin 6X + Acetate + S-Adenosyl-L-homocysteine <=> Precorrin 5 + S-Adenosyl-L-methionine + H2O (R05219, EC 2.1.1.152). Catalysed by precorrin-6A synthase: cobF (PFL_2249).
7. Precorrin 6X => Precorrin 6Y. Precorrin 6Y + NADP+ <=> Precorrin 6X + NADPH + H+ (R05150, EC 1.3.1.54). Catalysed by precorrin-6A/cobalt-precorrin-6A reductase: cobK.
8. Precorrin 6Y => Precorrin 8X. 2 S-Adenosyl-L-methionine + Precorrin 6Y <=> 2 S-Adenosyl-L-homocysteine + Precorrin 8X + CO2 (R05149, EC 2.1.1.132). Catalysed by precorrin-6B C5,15-methyltransferase / cobalt-precorrin-6B C5,C15-methyltransferase: cobL.
9. Precorrin 8X <=> Hydrogenobyrinate (R05177, EC 5.4.99.61). Catalysed by precorrin-8X/cobalt-precorrin-8 methylmutase: cobH.
10. Hydrogenobyrinate => Hydrogenobyrinate a,c diamide. Hydrogenobyrinate + 2 L-Glutamine + 2 ATP + 2 H2O <=> Hydrogenobyrinate a,c diamide + 2 Orthophosphate + 2 L-Glutamate + 2 ADP (R05224, EC 6.3.5.9). Catalysed by cobyrinic acid a,c-diamide synthase: cobB.
11. Hydrogenobyrinate a,c diamide => Cob(II)yrinate a,c diamide. Hydrogenobyrinate a,c diamide + Cobalt ion + ATP + H2O <=> Cob(II)yrinate a,c diamide + Orthophosphate + ADP + H+ (R05227, EC 6.6.1.2). Catalysed by cobaltochelatase CobN: cobN (PFL_3654).

[Further reactions]
- Coproporphyrin III => Fe-coproporphyrin III. Fe-coproporphyrin III + 2 H+ <=> Coproporphyrin III + Fe2+ (R11329, EC 4.99.1.9). Catalysed by protoporphyrin/coproporphyrin ferrochelatase: hemH.
- Cob(I)yrinate a,c diamide => Adenosyl cobyrinate a,c diamide. Cob(I)yrinate a,c diamide + ATP <=> Adenosyl cobyrinate a,c diamide + Triphosphate (R05220, EC 2.5.1.17). Catalysed by cob(I)alamin adenosyltransferase: PFL_4778; cob(I)alamin adenosyltransferase: cobO.
- Uroporphyrinogen I => Coproporphyrinogen I. Uroporphyrinogen I <=> Coproporphyrinogen I + 4 CO2 (R04972, EC 4.1.1.37). Catalysed by uroporphyrinogen decarboxylase: hemE.
- Protoporphyrin => Magnesium protoporphyrin. ATP + Protoporphyrin + Magnesium cation + H2O <=> ADP + Orthophosphate + Magnesium protoporphyrin + 2 H+ (R03877, EC 6.6.1.1). Catalysed by magnesium chelatase subunit I: bchI (PFL_3653).
- Fe2+ => Fe3+. Oxygen + 4 Fe2+ + 4 H+ <=> 4 Fe3+ + 2 H2O (R00078, EC 1.16.3.1). Catalysed by bacterioferritin: bfr_2 (PFL_5555), bfr_1 (PFL_4859), PFL_0613.
- Heme => Heme O. Heme + H2O + trans,trans-Farnesyl diphosphate <=> Heme O + Diphosphate (R07411, EC 2.5.1.141). Catalysed by heme o synthase: cyoE_2 (PFL_0069), cyoE_1 (PFL_5033).
- Heme O => Heme A. Heme O + H2O + 2 Acceptor <=> Heme A + 2 Reduced acceptor (R07412, EC 1.17.99.9). Catalysed by heme a synthase: PFL_0068.
- Heme => Biliverdin-IX-delta + Fe2+. Heme + 3 Reduced acceptor + 3 Oxygen <=> Biliverdin-IX-delta + CO + Fe2+ + 3 Acceptor + 3 H2O (R11816, EC 1.14.99.58). Catalysed by heme oxygenase (biliverdin-IX-beta and delta-forming): hemO (PFL_4628); heme oxygenase (biliverdin-IX-beta and delta-forming): PFL_4841.
- Heme => Biliverdin-IX-beta + Fe2+. Heme + 3 Reduced acceptor + 3 Oxygen <=> Biliverdin-IX-beta + CO + Fe2+ + 3 Acceptor + 3 H2O (R11817, EC 1.14.99.58). Catalysed by heme oxygenase (biliverdin-IX-beta and delta-forming): hemO; heme oxygenase (biliverdin-IX-beta and delta-forming): PFL_4841.
- Cob(I)alamin => Cobamide coenzyme. ATP + Cob(I)alamin <=> Triphosphate + Cobamide coenzyme (R01492, EC 2.5.1.17). Catalysed by cob(I)alamin adenosyltransferase: PFL_4778; cob(I)alamin adenosyltransferase: cobO.
- Cobinamide => Adenosyl cobinamide. ATP + Cobinamide <=> Triphosphate + Adenosyl cobinamide (R07268, EC 2.5.1.17). Catalysed by cob(I)alamin adenosyltransferase: PFL_4778; cob(I)alamin adenosyltransferase: cobO.

[Modules complete in this genome]
- Heme biosynthesis, plants and bacteria, glutamate => heme (M00121)
- Cobalamin biosynthesis, cobyrinate a,c-diamide => cobalamin (M00122)
- Siroheme biosynthesis, glutamyl-tRNA => siroheme (M00846)
